One subsystem of 16bestgem Ascophyllum nodosum MALE, a genome-scale metabolic model of Ascophyllum nodosum: 3 reactions and 3 genes.

reaction | equation | compartment | EC | gene rule | PMID
L-Ascorbate:hydrogen-peroxide oxidoreductase | 2 L-ascorbate + hydrogen peroxide -> L-ascorbate + dehydroascorbate + 2 H2O | cytosol | - | (A_nodosum_M_contig1771_9_1) or (A_nodosum_M_contig1684_2_1) or (A_nodosum_M_contig1684_2_1 and A_nodosum_M_contig1771_9_1) or (A_nodosum_M_contig2210_1_1) | -
RXN-12869 | 2 dehydroascorbate + dioxygen -> 2 cyclic-2,3-O-oxalyl-L-threonate | cytosol | - | - | -
RXN-12872 | cyclic-2,3-O-oxalyl-L-threonate -> cyclic- 3,4-O-oxalyl-L-threonate | cytosol | - | - | -

Subsystem: L-ascorbate degradation III